MapMan bin: Amino acid metabolism > degradation > aromatic amino acid > tyrosine
Species: Triticum aestivum
Database: MapMan bin assignment (PLAZA 5.0)
Identifier: 4.2.8.4
Parent bin: Amino acid metabolism > degradation > aromatic amino acid
Child terms with annotated genes: Amino acid metabolism > degradation > aromatic amino acid > tyrosine > tyrosine aminotransferase (TAT) (24); Amino acid metabolism > degradation > aromatic amino acid > tyrosine > homogentisate dioxygenase (3); Amino acid metabolism > degradation > aromatic amino acid > tyrosine > maleylacetoacetate isomerase (13); Amino acid metabolism > degradation > aromatic amino acid > tyrosine > fumarylacetoacetate hydrolase (FAH) (3)

Amino acid metabolism > degradation > aromatic amino acid > tyrosine > tyrosine aminotransferase (TAT) (24):
LOC123065830, LOC123093828, LOC123182311, LOC123136500, LOC123058708, LOC123091651, LOC123165172, LOC123144236, LOC123136751, LOC123145756, LOC123085991, LOC123162344, LOC123138505, LOC123147760, LOC123167180, LOC123109698, LOC123059564, LOC123097263, LOC123132659, LOC123091579, LOC123128624, LOC123074898, LOC123182310, LOC123154591

Amino acid metabolism > degradation > aromatic amino acid > tyrosine > homogentisate dioxygenase (3):
- LOC123088644 (homogentisate 1,2-dioxygenase)
- LOC123151102 (homogentisate 1,2-dioxygenase)
- LOC123164099 (homogentisate 1,2-dioxygenase)

Amino acid metabolism > degradation > aromatic amino acid > tyrosine > maleylacetoacetate isomerase (13):
LOC123102257, LOC123104422, LOC123104423, LOC123110432, LOC123112719, LOC123119439, LOC123122197, LOC123122198, LOC123149126, LOC123159605, LOC123165529, LOC543412, TraesCS5B03G0141600

Amino acid metabolism > degradation > aromatic amino acid > tyrosine > fumarylacetoacetate hydrolase (FAH) (3):
LOC123136727 LOC123132585 LOC123144206
